Styrene degradation - Cellulosimicrobium sp. TH-20
KEGG pathway cet00643
Organism: Cellulosimicrobium sp. TH-20 (Prokaryotes > Bacteria > Actinomycetota > Cellulosimicrobium)
The steps and any description are KEGG's general ones. This genome's genes are matched to them by orthology.
Class: Metabolism > Xenobiotics biodegradation and metabolism

[Reactions]
Acrylamide => Acrylic acid. Acrylic acid + Ammonia <=> Acrylamide + H2O (R05551, EC 3.5.1.4). Catalysed by amidase: B8281_16525, B8281_12680.
3-Vinylcatechol => 2-Hydroxy-6-oxoocta-2,4,7-trienoate. 3-Vinylcatechol + Oxygen <=> 2-Hydroxy-6-oxoocta-2,4,7-trienoate (R05404, EC 1.13.11.2). Catalysed by catechol 2,3-dioxygenase: B8281_08295.
2-Phenylacetamide => Phenylacetic acid. 2-Phenylacetamide + H2O <=> Phenylacetic acid + Ammonia (R02540, EC 3.5.1.4). Catalysed by amidase: B8281_16525, B8281_12680.
